# Arginine and proline metabolism - Streptomyces deccanensis
KEGG pathway sdec00330
Organism: Streptomyces deccanensis (Prokaryotes > Bacteria > Actinomycetota > Streptomyces)
The steps and any description are KEGG's general ones. This genome's genes are matched to them by orthology.
Class: Metabolism > Amino acid metabolism

Proline metabolism (module M00972, complete in this genome):
1. L-Ornithine <=> L-Glutamate 5-semialdehyde. L-Ornithine + 2-Oxoglutarate <=> L-Glutamate 5-semialdehyde + L-Glutamate (R00667, EC 2.6.1.13). Catalysed by ornithine--oxo-acid transaminase: L3078_39055, rocD (L3078_07210).
2. L-Glutamate 5-semialdehyde <=> (S)-1-Pyrroline-5-carboxylate. L-Glutamate 5-semialdehyde <=> (S)-1-Pyrroline-5-carboxylate + H2O (R03314). Non-enzymatic.
3. (S)-1-Pyrroline-5-carboxylate <=> L-Proline. L-Proline + NAD+ <=> (S)-1-Pyrroline-5-carboxylate + NADH + H+ (R01248, EC 1.5.1.2). Catalysed by pyrroline-5-carboxylate reductase: proC (L3078_26910). Alternatively: L-Proline + NADP+ <=> (S)-1-Pyrroline-5-carboxylate + NADPH + H+ (R01251, EC 1.5.1.2). Catalysed by pyrroline-5-carboxylate reductase: proC.
4. L-Proline => (S)-1-Pyrroline-5-carboxylate. L-Proline + Quinone <=> (S)-1-Pyrroline-5-carboxylate + Hydroquinone (R01253, EC 1.5.5.2). Catalysed by proline dehydrogenase: L3078_32125.

Proline biosynthesis, glutamate => proline (module M00015, complete in this genome):
1. L-Glutamate => L-Glutamyl 5-phosphate. ATP + L-Glutamate <=> ADP + L-Glutamyl 5-phosphate (R00239, EC 2.7.2.11). Catalysed by glutamate 5-kinase: proB (L3078_15650).
2. L-Glutamyl 5-phosphate => L-Glutamate 5-semialdehyde. L-Glutamate 5-semialdehyde + Orthophosphate + NADP+ <=> L-Glutamyl 5-phosphate + NADPH + H+ (R03313, EC 1.2.1.41). Catalysed by glutamate-5-semialdehyde dehydrogenase: L3078_15640.
3. L-Glutamate 5-semialdehyde <=> (S)-1-Pyrroline-5-carboxylate. L-Glutamate 5-semialdehyde <=> (S)-1-Pyrroline-5-carboxylate + H2O (R03314). Non-enzymatic.
4. (S)-1-Pyrroline-5-carboxylate <=> L-Proline. Reaction R01251 (proC), as in step 3 of module M00972.

Polyamine biosynthesis, arginine => ornithine => putrescine (module M00134, partly present):
1. L-Arginine => L-Ornithine. L-Arginine + H2O <=> L-Ornithine + Urea (R00551, EC 3.5.3.1). Catalysed by arginase: L3078_37615. Alternatively: L-Arginine + 2 H2O <=> L-Ornithine + CO2 + 2 Ammonia (R13308, EC 3.5.3.27). Catalysed by arginine dihydrolase: L3078_07205.
2. L-Ornithine => Putrescine. Reaction R00670. No gene is listed for this step.

Polyamine biosynthesis, arginine => agmatine => putrescine => spermidine (module M00133, partly present):
1. L-Arginine => Agmatine. L-Arginine <=> Agmatine + CO2 (R00566, EC 4.1.1.19). Catalysed by arginine decarboxylase: L3078_37740, L3078_00810.
2. Agmatine => Putrescine. Reaction R01157. No gene is listed for this step.
3. New starting compound: S-Adenosyl-L-methionine => S-Adenosylmethioninamine. Reaction R00178. No gene is listed for this step.
4. S-Adenosylmethioninamine + Putrescine => Spermidine. S-Adenosylmethioninamine + Putrescine <=> 5'-Methylthioadenosine + Spermidine (R01920, EC 2.5.1.16). Catalysed by spermidine synthase: L3078_25585.

Further reactions:
  N4-Acetylaminobutanal => 4-Acetamidobutanoate. N4-Acetylaminobutanal + NAD+ + H2O <=> 4-Acetamidobutanoate + NADH + H+ (R05050, EC 1.2.1.3). Catalysed by aldehyde dehydrogenase (NAD+): L3078_09790, L3078_26545, L3078_29235, L3078_36010, L3078_36925, L3078_04075, L3078_13755.
  gamma-Glutamyl-gamma-aminobutyraldehyde => 4-(L-gamma-Glutamylamino)butanoate. gamma-Glutamyl-gamma-aminobutyraldehyde + NAD+ + H2O <=> 4-(L-gamma-Glutamylamino)butanoate + NADH + H+ (R07417, EC 1.2.1.99). Catalysed by 4-(gamma-glutamylamino)butanal dehydrogenase: L3078_40730.
  gamma-Glutamyl-gamma-aminobutyraldehyde => 4-(L-gamma-Glutamylamino)butanoate. gamma-Glutamyl-gamma-aminobutyraldehyde + NADP+ + H2O <=> 4-(L-gamma-Glutamylamino)butanoate + NADPH + H+ (R07418, EC 1.2.1.99). Catalysed by 4-(gamma-glutamylamino)butanal dehydrogenase: L3078_40730.
  L-Glutamate 5-semialdehyde => L-Glutamate. L-Glutamate 5-semialdehyde + NADP+ + H2O <=> L-Glutamate + NADPH + H+ (R13148, EC 1.2.1.88). Catalysed by 1-pyrroline-5-carboxylate dehydrogenase: pruA (L3078_32130).
  4-Guanidinobutanamide => 4-Guanidinobutanoate. 4-Guanidinobutanamide + H2O <=> 4-Guanidinobutanoate + Ammonia (R03180, EC 3.5.1.4). Catalysed by amidase: L3078_39975, L3078_00510, L3078_03395, L3078_04970, L3078_27685.
  4-Aminobutyraldehyde => 4-Aminobutanoate. 4-Aminobutyraldehyde + NADP+ + H2O <=> 4-Aminobutanoate + NADPH + H+ (R01986, EC 1.2.1.3). Catalysed by aldehyde dehydrogenase (NAD+): L3078_09790, L3078_26545, L3078_29235, L3078_36010, L3078_36925, L3078_04075, L3078_13755.
  4-Aminobutyraldehyde => 4-Aminobutanoate. 4-Aminobutyraldehyde + NAD+ + H2O <=> 4-Aminobutanoate + NADH + H+ (R02549, EC 1.2.1.3). Catalysed by aldehyde dehydrogenase (NAD+): L3078_09790, L3078_26545, L3078_29235, L3078_36010, L3078_36925, L3078_04075, L3078_13755.
  Putrescine => N-Acetylputrescine. Acetyl-CoA + Putrescine <=> CoA + N-Acetylputrescine (R01154, EC 2.3.1.57). Catalysed by diamine N-acetyltransferase: L3078_44190, L3078_13295.
  Creatinine => N-Methylhydantoin. Creatinine + H2O <=> N-Methylhydantoin + Ammonia (R02922, EC 3.5.4.21). Catalysed by cytosine/creatinine deaminase: L3078_27915.
  L-Glutamate 5-semialdehyde => L-Glutamate. L-Glutamate 5-semialdehyde + NAD+ + H2O <=> L-Glutamate + NADH + H+ (R00245, EC 1.2.1.88). Catalysed by 1-pyrroline-5-carboxylate dehydrogenase: pruA.
  (S)-1-Pyrroline-5-carboxylate => L-Glutamate. (S)-1-Pyrroline-5-carboxylate + NAD+ + 2 H2O <=> L-Glutamate + NADH + H+ (R00707, EC 1.2.1.88). Catalysed by 1-pyrroline-5-carboxylate dehydrogenase: pruA.
  L-1-Pyrroline-3-hydroxy-5-carboxylate => Hydroxyproline. Hydroxyproline + NAD+ <=> L-1-Pyrroline-3-hydroxy-5-carboxylate + NADH + H+ (R03291, EC 1.5.1.2). Catalysed by pyrroline-5-carboxylate reductase: proC.
  L-1-Pyrroline-3-hydroxy-5-carboxylate => Hydroxyproline. Hydroxyproline + NADP+ <=> L-1-Pyrroline-3-hydroxy-5-carboxylate + NADPH + H+ (R03293, EC 1.5.1.2). Catalysed by pyrroline-5-carboxylate reductase: proC.
  L-4-Hydroxyglutamate semialdehyde => L-erythro-4-Hydroxyglutamate. L-erythro-4-Hydroxyglutamate + NADH + H+ <=> L-4-Hydroxyglutamate semialdehyde + NAD+ + H2O (R05051, EC 1.2.1.88). Catalysed by 1-pyrroline-5-carboxylate dehydrogenase: pruA.
  L-erythro-4-Hydroxyglutamate => (4R)-4-Hydroxy-2-oxoglutarate. L-erythro-4-Hydroxyglutamate + 2-Oxoglutarate <=> (4R)-4-Hydroxy-2-oxoglutarate + L-Glutamate (R05052, EC 2.6.1.1). Catalysed by aspartate aminotransferase: L3078_27955.
  L-1-Pyrroline-3-hydroxy-5-carboxylate => L-erythro-4-Hydroxyglutamate. L-1-Pyrroline-3-hydroxy-5-carboxylate + NAD+ + 2 H2O <=> L-erythro-4-Hydroxyglutamate + NADH + H+ (R04444, EC 1.2.1.88). Catalysed by 1-pyrroline-5-carboxylate dehydrogenase: pruA.
  L-1-Pyrroline-3-hydroxy-5-carboxylate => L-erythro-4-Hydroxyglutamate. L-1-Pyrroline-3-hydroxy-5-carboxylate + NADP+ + 2 H2O <=> L-erythro-4-Hydroxyglutamate + NADPH + H+ (R04445, EC 1.2.1.88). Catalysed by 1-pyrroline-5-carboxylate dehydrogenase: pruA.
  L-Proline <=> D-Proline (R01255, EC 5.1.1.4). Catalysed by proline racemase: L3078_39225.
  D-Proline => 1-Pyrroline-2-carboxylate. D-Proline + Oxygen <=> 1-Pyrroline-2-carboxylate + Hydrogen peroxide (R02894, EC 1.4.3.3). Catalysed by D-amino-acid oxidase: L3078_38900.
  Peptide => L-Proline. Peptide + H2O <=> L-Proline + Peptide (R00135, EC 3.4.11.5). Catalysed by proline iminopeptidase: pip (L3078_11710).

Other genes on the map:
  speB (L3078_16795): agmatinase [K25365; EC 3.5.3.7, 3.5.3.10]

Modules complete in this genome:
  Proline biosynthesis, glutamate => proline (M00015)
  Proline degradation, proline => glutamate (M00970)
  Proline metabolism (M00972)
